Protein biosynthesis > ribosome biogenesis > rRNA biosynthesis > rRNA transcription > regulatory protein (NOF1)
Glycine max, MapMan bin assignment (MapMan store resource 533)

Identifier: 17.1.1.1.2
Parent bin: Protein biosynthesis > ribosome biogenesis > rRNA biosynthesis > rRNA transcription

Genes assigned to this bin (2):
- LOC100779633 (U3 small nucleolar RNA-associated protein 25)
- LOC100810500 (U3 small nucleolar RNA-associated protein 25)
